Path2Models BMID000000141818: Vitamin B6 metabolism
Organism: Acinetobacter sp. (strain JCM 1667 / KCTC 23045 / DR1)
10 reactions and 6 genes.
The model assigns no subsystems; reactions are grouped by the KEGG pathway of their KEGG reaction, so a group may be only a fragment of its pathway. Arrows are two-way because the pipeline did not curate directions.

- H2O + dioxygen + pyridoxaminium(1+) <-> NH4(+) + hydrogen peroxide + pyridoxal in the intracellular. Pyridoxamine:oxygen oxidoreductase (deaminating) (EC 1.4.3.5), encoded by pdxH.
- H2O + pyridoxamine 5'-phosphate(1-) + dioxygen <-> NH4(+) + pyridoxal 5'-phosphate + hydrogen peroxide in the intracellular. Pyridoxamine-5'-phosphate:oxygen oxidoreductase (deaminating) (EC 1.4.3.5), encoded by pdxH.
- dioxygen + pyridoxine 5'-phosphate(2-) <-> pyridoxal 5'-phosphate + hydrogen peroxide in the intracellular. Pyridoxine 5-phosphate:oxygen oxidoreductase (EC 1.4.3.5), encoded by pdxH.
- dioxygen + pyridoxine <-> hydrogen peroxide + pyridoxal in the intracellular. Pyridoxine:oxygen oxidoreductase (deaminating) (EC 1.1.3.12, 1.4.3.5), encoded by pdxH.
- H(+) + pyridoxal + NADPH <-> pyridoxine + NADP(+) in the intracellular. Pyridoxine:NADP+ 4-oxidoreductase (EC 1.1.1.65), encoded by pdxH.
- 2 H(+) + NADH(2-) + (2S)-2-amino-3-oxo-4-(phosphonatooxy)butanoate <-> 4-(phosphonooxy)-L-threonine + NAD(+) in the intracellular. NAD-dependent threonine 4-phosphate dehydrogenase (EC 1.1.1.262), encoded by pdxA.
- H(+) + NADH(2-) + (R)-3-hydroxy-2-oxo-4-(phosphonatoooxy)butanoate <-> 4-O-phosphonato-D-erythronate(3-) + NAD(+) in the intracellular. 4-phospho-D-erythronate:NAD+ 2-oxidoreductase (EC 1.1.1.290), encoded by AOLE_RS04240.
- H2O + 4-(phosphonooxy)-L-threonine <-> 4-hydroxy-L-threonine + phosphate in the intracellular. O-Phospho-4-hydroxy-L-threonine phospho-lyase (adding water) (EC 4.2.3.1), encoded by thrC.
- 2-oxoglutarate + 4-(phosphonooxy)-L-threonine <-> (R)-3-hydroxy-2-oxo-4-(phosphonatoooxy)butanoate + L-glutamate in the intracellular. O-Phospho-4-hydroxy-L-threonine:2-oxoglutarate aminotransferase (EC 2.6.1.52), encoded by serC.
- H(+) + 2 H2O + pyridoxine 5'-phosphate(2-) + phosphate <-> 3-ammonio-2-oxopropyl phosphate(1-) + 1-deoxy-D-xylulose 5-phosphate(2-) in the intracellular. pyridoxine 5'-phosphate synthase (EC 2.6.99.2), encoded by pdxJ.

Genes: pdxH, thrC, pdxA, serC, AOLE_RS04240, pdxJ